D-tagatose 6-phosphate degradation in Sporomusa malonica

Class: Carbohydrate metabolism. Proteins placed by automatic annotation (unreviewed entries).

Sub-pathway: D-glyceraldehyde 3-phosphate and glycerone phosphate from D-tagatose 6-phosphate
Step 1 of 2: tagatose-6-phosphate kinase (EC 2.7.1.144). Genes: SAMN04488500_104244 (A0A1W1ZWP8)
  D-tagatofuranose 6-phosphate + ATP = D-tagatofuranose 1,6-bisphosphate + ADP + H(+) [RHEA:12420]
